Lipopolysaccharide biosynthesis - Mucilaginibacter ginkgonis
KEGG pathway mgik00540
Organism: Mucilaginibacter ginkgonis (Prokaryotes > Bacteria > Bacteroidota > Mucilaginibacter)
The steps and any description are KEGG's general ones. This genome's genes are matched to them by orthology.
Class: Metabolism > Glycan biosynthesis and metabolism

Lipopolysaccharide (LPS) is the major component of the outer membrane of Gram-negative bacteria consisting of three domains: a hydrophobic anchor called lipid A, a non-repeating core oligosaccharide (OS) and a repetitive glycan polymer called O-antigen or O-polysaccharide (O-PS). The enzymes for the biosynthesis of lipid A are well conserved among Gram-negative bacterial species. The core OS connecting lipid A with O-antigen is divided into inner and outer parts. Five core types, K-12 and R1-R4, are identified in Escherichia coli, with the common inner part composed of Kdo (ketodeoxyoctulosonic acid) and Hep (heptose) residues and the outer part made of various sugar residues. O-antigen is the most variable part used for serotyping of pathogenic Escherichia coli, where about 170 types are known. All three domains are involved in toxicity, pathogenicity, antimicrobial resistance and other activities.

KDO2-lipid A biosynthesis, Raetz pathway, LpxL-LpxM type (module M00060, partly present):
1) UDP-N-acetyl-alpha-D-glucosamine => UDP-3-O-(3-hydroxytetradecanoyl)-N-acetylglucosamine. (3R)-3-Hydroxytetradecanoyl-[acyl-carrier protein] + UDP-N-acetyl-alpha-D-glucosamine <=> Acyl-carrier protein + UDP-3-O-(3-hydroxytetradecanoyl)-N-acetylglucosamine (R04567, EC 2.3.1.129). Catalysed by UDP-N-acetylglucosamine acyltransferase: lpxA (GO620_011750).
2) UDP-3-O-(3-hydroxytetradecanoyl)-N-acetylglucosamine => UDP-3-O-(3-hydroxytetradecanoyl)-D-glucosamine. UDP-3-O-(3-hydroxytetradecanoyl)-N-acetylglucosamine + H2O <=> UDP-3-O-(3-hydroxytetradecanoyl)-D-glucosamine + Acetate (R04587, EC 3.5.1.108). Catalysed by UDP-3-O-[3-hydroxymyristoyl] N-acetylglucosamine deacetylase / 3-hydroxyacyl-[acyl-carrier-protein] dehydratase: GO620_011745.
3) UDP-3-O-(3-hydroxytetradecanoyl)-D-glucosamine => UDP-2,3-bis(3-hydroxytetradecanoyl)glucosamine. UDP-3-O-(3-hydroxytetradecanoyl)-D-glucosamine + (3R)-3-Hydroxytetradecanoyl-[acyl-carrier protein] <=> UDP-2,3-bis(3-hydroxytetradecanoyl)glucosamine + Acyl-carrier protein (R04550, EC 2.3.1.191). Catalysed by UDP-3-O-[3-hydroxymyristoyl] glucosamine N-acyltransferase: lpxD (GO620_011740).
4) UDP-2,3-bis(3-hydroxytetradecanoyl)glucosamine => Lipid X. UDP-2,3-bis(3-hydroxytetradecanoyl)glucosamine + H2O <=> UMP + Lipid X (R04549, EC 3.6.1.54). Catalysed by UDP-2,3-diacylglucosamine hydrolase: GO620_012785.
5) UDP-2,3-bis(3-hydroxytetradecanoyl)glucosamine + Lipid X => Lipid A disaccharide. UDP-2,3-bis(3-hydroxytetradecanoyl)glucosamine + Lipid X <=> UDP + Lipid A disaccharide (R04606, EC 2.4.1.182). Catalysed by lipid-A-disaccharide synthase: lpxB (GO620_009000).
6) Lipid A disaccharide => 2,3,2'3'-Tetrakis(3-hydroxytetradecanoyl)-D-glucosaminyl-1,6-beta-D-glucosamine 1,4'-bisphosphate. ATP + Lipid A disaccharide <=> ADP + 2,3,2'3'-Tetrakis(3-hydroxytetradecanoyl)-D-glucosaminyl-1,6-beta-D-glucosamine 1,4'-bisphosphate (R04657, EC 2.7.1.130). Catalysed by tetraacyldisaccharide 4'-kinase: lpxK (GO620_007790).
7) 2,3,2'3'-Tetrakis(3-hydroxytetradecanoyl)-D-glucosaminyl-1,6-beta-D-glucosamine 1,4'-bisphosphate => 3-Deoxy-D-manno-octulosonyl-lipid IV(A). 2,3,2'3'-Tetrakis(3-hydroxytetradecanoyl)-D-glucosaminyl-1,6-beta-D-glucosamine 1,4'-bisphosphate + CMP-3-deoxy-D-manno-octulosonate <=> 3-Deoxy-D-manno-octulosonyl-lipid IV(A) + CMP (R04658, EC 2.4.99.12). Catalysed by 3-deoxy-D-manno-octulosonic-acid transferase: GO620_010380.
8) 3-Deoxy-D-manno-octulosonyl-lipid IV(A) => KDO2-lipid IVA. 3-Deoxy-D-manno-octulosonyl-lipid IV(A) + CMP-3-deoxy-D-manno-octulosonate <=> KDO2-lipid IVA + CMP (R05074, EC 2.4.99.13). Catalysed by 3-deoxy-D-manno-octulosonic-acid transferase: GO620_010380.
9) KDO2-lipid IVA => Lauroyl-KDO2-lipid IV(A). Dodecanoyl-[acyl-carrier protein] + KDO2-lipid IVA <=> Lauroyl-KDO2-lipid IV(A) + Acyl-carrier protein (R05146, EC 2.3.1.241). Catalysed by Kdo2-lipid IVA lauroyltransferase/acyltransferase: GO620_006615.
10) Lauroyl-KDO2-lipid IV(A) => KDO2-lipid A. Reaction R05075. No gene is listed for this step.

Further reactions:
4'-Dephosphorylated 1-PEtN-KDO-lipid A => H. pylori KDO-lipid A. 4'-Dephosphorylated 1-PEtN-KDO-lipid A + H2O <=> H. pylori KDO-lipid A + (R)-3-(Tetradecanoyloxy)hexadecanoic acid (R12204, EC 3.1.1.-). Catalysed by lipid A 3-O-deacylase: GO620_009675.
KDO2-lipid A => 3'-O-Deacylated KDO2-lipid A. KDO2-lipid A + H2O <=> 3'-O-Deacylated KDO2-lipid A + (R)-3-(Tetradecanoyloxy)tetradecanoic acid (R12196, EC 3.1.1.-). Catalysed by lipid A 3-O-deacylase: GO620_009675.
KDO2-lipid A => (S)-2-Hydroxymyristate-modified lipid A. KDO2-lipid A + 2-Oxoglutarate + Oxygen <=> (S)-2-Hydroxymyristate-modified lipid A + Succinate + CO2 (R12210, EC 1.14.11.-). Catalysed by beta-hydroxylase: GO620_007825.
Octadecanoyl-[acyl-carrier protein] + H. pylori KDO2-lipid IVA <=> Stearoyl-KDO2-lipid IVA + Acyl-carrier protein (R12193, EC 2.3.1.-). Catalysed by Kdo2-lipid IVA lauroyltransferase/acyltransferase: GO620_006615.
3-Deoxy-D-manno-octulosonyl-lipid IV(A) + CMP-3-deoxy-D-manno-octulosonate <=> Di[3-deoxy-D-manno-octulosonyl]-lipid IV(A) + CMP (R06285, EC 2.4.99.13). Catalysed by 3-deoxy-D-manno-octulosonic-acid transferase: GO620_010380.
